Organism: Arabidopsis thaliana
Source: MapMan bin assignment (MapMan store resource 532)

Component (1):
- AT5G24840 (tRNA (guanine-N-7) methyltransferase)

Component (1):
- TRM82 (Transducin/WD40 repeat-like superfamily protein)

MapMan bin: RNA processing > RNA modification > tRNA maturation > tRNA methylation > TRM8-TRM82 tRNA guanine-methyltransferase complex
Identifier: 16.2.4.12.3
Parent bin: RNA processing > RNA modification > tRNA maturation > tRNA methylation
Child terms with annotated genes: RNA processing > RNA modification > tRNA maturation > tRNA methylation > TRM8-TRM82 tRNA guanine-methyltransferase complex > component TRM8 (1); RNA processing > RNA modification > tRNA maturation > tRNA methylation > TRM8-TRM82 tRNA guanine-methyltransferase complex > component TRM82 (1)
